# Sulfoquinovose metabolism - Propioniciclava sp. MC1595
KEGG pathway brt00566
Organism: Propioniciclava sp. MC1595 (Prokaryotes > Bacteria > Actinomycetota > Propioniciclava)
Genes are placed on KEGG's reference pathway by orthology. The organism may not use every step.

Reactions:
- 6-Sulfo-beta-D-quinovose <=> 6-Deoxy-6-sulfo-D-fructose (R10765, EC 5.3.1.31). Catalysed by sulfoquinovose isomerase: J4N02_00880.
- (2R)-3-Sulfolactate <=> 3-Sulfopyruvate. (2R)-3-Sulfolactate + NAD+ <=> 3-Sulfopyruvate + NADH + H+ (R07136, EC 1.1.1.37). Catalysed by malate dehydrogenase: J4N02_10510.
